Clusters of the STRING functional association network
Organism: Streptomyces canus
Each line gives the genes, then the name.

KUN74832.1, KUN74749.1, KUN74923.1, KUN74750.1, KUN74751.1, KUN73965.1, KUN73966.1, KUN73967.1, KUN73279.1, KUN73280.1, KUN72759.1, KUN72760.1, KUN72761.1, KUN72762.1, KUN72764.1, KUN72952.1, KUN72953.1, KUN72765.1, KUN72767.1, KUN72768.1, KUN72769.1, KUN72770.1, KUN72771.1, KUN72772.1, KUN72773.1, KUN72774.1, KUN72775.1, KUN72776.1, KUN64954.1, KUN65099.1, KUN65100.1, KUN62866.1, KUN59992.1, KUN59993.1 -> Mostly uncharacterized, incl. Glycosyl hydrolase family 26, and D-inositol-3-phosphate glycosyltransferase activity
KUN74832.1, KUN73279.1, KUN73280.1, KUN72759.1, KUN72760.1, KUN72761.1, KUN72762.1, KUN72764.1, KUN72952.1, KUN72953.1, KUN72765.1, KUN72767.1, KUN72768.1, KUN72769.1, KUN72770.1, KUN72771.1, KUN72772.1, KUN72773.1, KUN72774.1, KUN72775.1, KUN72776.1, KUN64954.1, KUN59992.1, KUN59993.1 -> Mostly uncharacterized, incl. Glycosyl hydrolase family 26, and D-inositol-3-phosphate glycosyltransferase activity
KUN73279.1, KUN73280.1, KUN72759.1, KUN72760.1, KUN72761.1, KUN72762.1, KUN72764.1, KUN72952.1, KUN72953.1, KUN72765.1, KUN72767.1, KUN72768.1, KUN72769.1 -> Mixed, incl. D-inositol-3-phosphate glycosyltransferase activity, and O-Antigen ligase
KUN72762.1, KUN72764.1, KUN72952.1, KUN72953.1, KUN72765.1, KUN72767.1 -> Mixed, incl. D-inositol-3-phosphate glycosyltransferase activity, and O-Antigen ligase
KUN73279.1, KUN73280.1, KUN72759.1, KUN72760.1, KUN72761.1 -> Mixed, incl. FAD-NAD(P)-binding, and Glycosyl hydrolase family 26
KUN59116.1, KUN59117.1, KUN59118.1, KUN59119.1, KUN58112.1, KUN58113.1 -> Mixed, incl. Serine aminopeptidase, S33, and Tetracyclin repressor-like, C-terminal domain (WHG)
KUN72770.1, KUN72771.1, KUN72774.1, KUN72775.1, KUN72776.1 -> Mixed, incl. Protein ubiquitination, and Di-copper centre-containing domain superfamily
KUN73965.1, KUN73966.1, KUN73967.1, KUN65099.1, KUN65100.1, KUN62866.1 -> Mixed, incl. Truncated hemoglobin, and Domain of unknown function (DUF4440)
KUN74078.1, KUN74340.1, KUN73079.1, KUN72288.1, KUN72289.1, KUN72290.1, KUN72291.1, KUN72292.1, KUN72293.1, KUN72294.1, KUN72295.1, KUN72296.1, KUN72297.1, KUN72298.1, KUN72299.1, KUN72300.1, KUN72381.1, KUN69963.1, KUN67515.1, KUN67313.1, KUN67518.1, KUN65006.1, KUN65084.1, KUN65106.1, KUN64588.1, KUN64737.1, KUN64589.1, KUN62551.1, KUN62552.1, KUN62620.1, KUN62553.1, KUN62555.1, KUN61194.1, KUN61195.1, KUN61196.1, KUN61197.1, KUN60336.1, KUN58581.1, KUN58027.1, KUN57918.1, KUN57687.1, KUN57188.1, KUN57217.1, KUN56094.1, KUN56066.1 -> Mixed, incl. Porin activity, and Six-bladed beta-propeller, TolB-like
KUN74078.1, KUN74340.1, KUN73079.1, KUN72381.1, KUN69963.1, KUN67515.1, KUN67313.1, KUN67518.1, KUN65006.1, KUN65084.1, KUN65106.1, KUN64588.1, KUN64737.1, KUN64589.1, KUN62551.1, KUN62552.1, KUN62620.1, KUN62553.1, KUN62555.1, KUN61194.1, KUN61195.1, KUN61196.1, KUN61197.1, KUN60336.1, KUN58581.1, KUN58027.1, KUN57918.1, KUN57687.1, KUN57188.1, KUN57217.1, KUN56094.1, KUN56066.1 -> Mixed, incl. Porin activity, and Pentapeptide repeats (9 copies)
KUN74078.1, KUN74340.1, KUN73079.1, KUN72381.1, KUN69963.1, KUN67515.1, KUN67313.1, KUN67518.1, KUN65006.1, KUN65084.1, KUN65106.1, KUN64588.1, KUN64737.1, KUN64589.1, KUN61194.1, KUN61195.1, KUN61196.1, KUN61197.1, KUN60336.1, KUN58581.1, KUN58027.1, KUN57918.1, KUN57687.1, KUN57188.1, KUN57217.1, KUN56094.1, KUN56066.1 -> Mixed, incl. Porin activity, and Pentapeptide repeats (9 copies)
KUN74078.1, KUN74340.1, KUN69963.1, KUN67515.1, KUN67313.1, KUN67518.1, KUN65006.1, KUN65084.1, KUN65106.1, KUN64588.1, KUN64737.1, KUN64589.1, KUN58581.1, KUN58027.1, KUN57687.1 -> Mixed, incl. Porin activity, and WD40-like beta propeller
KUN67313.1, KUN67518.1, KUN65006.1, KUN58027.1, KUN57687.1 -> Mixed, incl. FUSC-like inner membrane protein yccS, and Homoserine kinase activity
KUN74340.1, KUN65106.1, KUN64588.1, KUN64737.1, KUN64589.1 -> Protein import, and Porin activity
KUN72381.1, KUN57918.1, KUN57188.1, KUN57217.1, KUN56066.1 -> Pentapeptide repeats (9 copies), and TopoisomeraseII
KUN62551.1, KUN62552.1, KUN62620.1, KUN62553.1, KUN62555.1 -> Terpene metabolic process, and Type 2A encapsulin shell protein SrpI-like
KUN72288.1, KUN72289.1, KUN72290.1, KUN72291.1, KUN72292.1, KUN72293.1, KUN72294.1, KUN72295.1, KUN72296.1, KUN72297.1 -> Mixed, incl. Porin PorA, and Methyltransferase FkbM
KUN72290.1, KUN72292.1, KUN72294.1, KUN72295.1, KUN72296.1 -> Mixed, incl. Capsule organization, and Demethylmenaquinone methyltransferase activity
KUN74601.1, KUN74706.1, KUN74707.1, KUN74708.1, KUN74920.1, KUN74771.1, KUN73995.1, KUN73065.1, KUN72351.1, KUN70341.1, KUN67206.1, KUN66989.1, KUN67108.1, KUN66990.1, KUN66991.1, KUN66992.1, KUN66993.1, KUN66994.1, KUN66995.1, KUN67109.1, KUN66996.1, KUN66997.1, KUN66446.1, KUN66447.1, KUN64917.1, KUN64704.1, KUN62862.1, KUN61208.1, KUN60364.1, KUN60365.1, KUN60456.1, KUN59766.1, KUN58634.1, KUN54734.1, KUN51763.1, KUN51764.1, KUN50797.1 -> Mostly uncharacterized, incl. Lamin Tail Domain, and Domain of unknown function DUF4253
KUN74601.1, KUN74771.1, KUN73995.1, KUN73065.1, KUN72351.1, KUN70341.1, KUN67206.1, KUN66989.1, KUN67108.1, KUN66990.1, KUN66991.1, KUN66992.1, KUN66993.1, KUN66994.1, KUN66995.1, KUN67109.1, KUN66996.1, KUN66997.1, KUN66446.1, KUN66447.1, KUN64917.1, KUN64704.1, KUN62862.1, KUN59766.1, KUN58634.1, KUN54734.1, KUN51763.1, KUN51764.1, KUN50797.1 -> Mostly uncharacterized, incl. Lamin Tail Domain, and Domain of unknown function DUF4253
KUN74771.1, KUN72351.1, KUN70341.1, KUN67206.1, KUN66989.1, KUN67108.1, KUN66990.1, KUN66991.1, KUN66992.1, KUN66993.1, KUN66994.1, KUN66995.1, KUN67109.1, KUN66996.1, KUN66997.1, KUN64917.1, KUN64704.1, KUN59766.1, KUN58634.1, KUN54734.1 -> Mixed, incl. BioF2-like, acetyltransferase domain, and Glycosyltransferase 2-like
KUN66989.1, KUN67108.1, KUN66990.1, KUN66991.1, KUN66992.1, KUN66993.1, KUN66994.1, KUN66995.1, KUN67109.1, KUN66996.1, KUN66997.1, KUN64704.1 -> Mostly uncharacterized, incl. Peptidase inhibitor I9, and Triglyceride lipase activity
KUN66991.1, KUN66992.1, KUN66993.1, KUN66994.1, KUN66995.1, KUN67109.1 -> Mixed, incl. Polysaccharide biosynthesis C-terminal domain, and BioF2-like, acetyltransferase domain
KUN72351.1, KUN70341.1, KUN64917.1, KUN58634.1, KUN54734.1 -> Mixed, incl. Pigment binding, and BioF2-like, acetyltransferase domain
KUN74601.1, KUN73995.1, KUN66446.1, KUN66447.1, KUN50797.1 -> Lamin Tail Domain, and NYN domain
KUN74706.1, KUN74707.1, KUN74708.1, KUN74920.1, KUN61208.1, KUN60364.1, KUN60365.1, KUN60456.1 -> Mixed, incl. Lanthionine synthetase C-like, and ATPase-coupled lipid transmembrane transporter activity
KUN73804.1, KUN73805.1, KUN73806.1, KUN72725.1, KUN71214.1, KUN70338.1, KUN70300.1, KUN70339.1, KUN70301.1, KUN70340.1, KUN70302.1, KUN69750.1, KUN68883.1, KUN68884.1, KUN68885.1, KUN67241.1, KUN66070.1, KUN66071.1, KUN62182.1, KUN59789.1, KUN59790.1, KUN59791.1, KUN59792.1, KUN57874.1, KUN57875.1 -> Mostly uncharacterized, incl. HNH nuclease, and 2-amino-3-carboxymuconate-6-semialdehyde decarboxylase
KUN72725.1, KUN71214.1, KUN70338.1, KUN70300.1, KUN70339.1, KUN70301.1, KUN70340.1, KUN70302.1, KUN69750.1, KUN67241.1, KUN66070.1, KUN66071.1, KUN62182.1, KUN59789.1, KUN59790.1, KUN59791.1, KUN59792.1, KUN57874.1, KUN57875.1 -> Mixed, incl. HNH nuclease, and 2-amino-3-carboxymuconate-6-semialdehyde decarboxylase
KUN70338.1, KUN70300.1, KUN70339.1, KUN70301.1, KUN70340.1, KUN70302.1, KUN66070.1, KUN66071.1, KUN62182.1, KUN57874.1, KUN57875.1 -> Mixed, incl. 2-amino-3-carboxymuconate-6-semialdehyde decarboxylase, and Luciferase-like, F420-dependent oxidoreductase, Rv2161c, predicted
KUN70338.1, KUN70300.1, KUN70339.1, KUN70340.1, KUN70302.1 -> Mixed, incl. Luciferase-like, F420-dependent oxidoreductase, Rv2161c, predicted, and Amidohydrolase 3
KUN66070.1, KUN66071.1, KUN62182.1, KUN57874.1, KUN57875.1 -> Mixed, incl. Uracil catabolic process, and Acyl-CoA dehydrogenase family member 10/11, N-terminal
KUN72725.1, KUN59789.1, KUN59790.1, KUN59791.1, KUN59792.1 -> HNH nuclease, and Small Multidrug Resistance protein
KUN74104.1, KUN74332.1, KUN74440.1, KUN74468.1, KUN74476.1, KUN74477.1, KUN74630.1, KUN74631.1, KUN74632.1, AQJ46_06055, KUN74001.1, KUN74004.1, KUN73158.1, KUN73162.1, KUN73177.1, KUN72981.1, AQJ46_10035, KUN72745.1, KUN72274.1, KUN72486.1, KUN72275.1, KUN72276.1, KUN72393.1, KUN72432.1, KUN72481.1, KUN72073.1, KUN70839.1, KUN69314.1, KUN69107.1, KUN69133.1, KUN67286.1, KUN67287.1, KUN67350.1, KUN67531.1, KUN66570.1, KUN65112.1, KUN64594.1, KUN64595.1, KUN63335.1, KUN62600.1, KUN61584.1, KUN61585.1, KUN61700.1, KUN61318.1, KUN58940.1, KUN58312.1, KUN58304.1, KUN58008.1, KUN57560.1, KUN57600.1, KUN57479.1, KUN57296.1, KUN57212.1, KUN57213.1, KUN56043.1, KUN56069.1, KUN55473.1 -> Mostly uncharacterized, incl. TIR domain, and Cellular localization
KUN74104.1, KUN74332.1, KUN74440.1, KUN74468.1, KUN74476.1, KUN74477.1, KUN73158.1, KUN73177.1, KUN72981.1, AQJ46_10035, KUN72745.1, KUN72393.1, KUN72432.1, KUN72481.1, KUN72073.1, KUN70839.1, KUN69314.1, KUN69107.1, KUN69133.1, KUN67286.1, KUN67287.1, KUN67531.1, KUN66570.1, KUN65112.1, KUN64594.1, KUN64595.1, KUN63335.1, KUN61584.1, KUN61585.1, KUN61700.1, KUN61318.1, KUN58940.1, KUN58312.1, KUN58304.1, KUN58008.1, KUN57560.1, KUN57600.1, KUN57479.1, KUN57296.1, KUN56043.1, KUN56069.1, KUN55473.1 -> Mostly uncharacterized, incl. Uncharacterised conserved protein UCP028291, and Sialidase superfamily
KUN74332.1, KUN74440.1, KUN74468.1, KUN73158.1, KUN73177.1, KUN72981.1, KUN72393.1, KUN72481.1, KUN72073.1, KUN70839.1, KUN69314.1, KUN66570.1, KUN61584.1, KUN61585.1, KUN61700.1, KUN61318.1, KUN58312.1, KUN58008.1, KUN57600.1, KUN57479.1, KUN57296.1, KUN56043.1, KUN56069.1, KUN55473.1 -> Mostly uncharacterized, incl. Uncharacterised conserved protein UCP028291, and Heme catabolic process
KUN74468.1, KUN73158.1, KUN73177.1, KUN72981.1, KUN72393.1, KUN72481.1, KUN70839.1, KUN69314.1, KUN61700.1, KUN58312.1, KUN58008.1, KUN57600.1, KUN57479.1, KUN57296.1, KUN56043.1, KUN56069.1, KUN55473.1 -> Mostly uncharacterized, incl. Uncharacterised conserved protein UCP028291, and PQQ-like domain
KUN74468.1, KUN73177.1, KUN72981.1, KUN72481.1, KUN70839.1, KUN69314.1, KUN58008.1, KUN57600.1, KUN57479.1, KUN57296.1, KUN55473.1 -> Mostly uncharacterized, incl. PQQ-like domain, and ATPase, SAG2001, predicted
KUN74468.1, KUN73177.1, KUN72481.1, KUN70839.1, KUN69314.1, KUN58008.1 -> Mixed, incl. PQQ-like domain, and Ricin-type beta-trefoil lectin domain-like
KUN72981.1, KUN57600.1, KUN57479.1, KUN57296.1, KUN55473.1 -> Mixed, incl. ATPase, SAG2001, predicted, and Protein secretion
KUN74104.1, KUN74476.1, KUN74477.1, AQJ46_10035, KUN72745.1, KUN72432.1, KUN69107.1, KUN69133.1, KUN67531.1, KUN65112.1, KUN64594.1, KUN64595.1, KUN63335.1, KUN58940.1, KUN58304.1, KUN57560.1 -> Mostly uncharacterized, incl. Bacteriocin metabolic process, and Protein of unknown function DUF5819
